Pathway: Other types of O-glycan biosynthesis - Setaria viridis (green foxtail)
KEGG pathway svs00514
Organism: Setaria viridis (green foxtail) (Eukaryotes > Plants > Monocots > Grass family)
Projected from a reference pathway through KEGG orthologs, so not all of it need apply to this organism.
Only part of this genome's gene assignments is listed here.
Class: Metabolism > Glycan biosynthesis and metabolism

## Reactions
* GDP-L-fucose + [Protein]-L-serine <=> GDP + G13052 (R09295, EC 2.4.1.221). Catalysed by peptide-O-fucosyltransferase: 117846489.

## Other genes on the map
* 117858065: peptidyl serine alpha-galactosyltransferase [K20781; EC 2.4.1.-]
* 117839739: arabinosyltransferase [K20784; EC 2.4.2.-]
